One subsystem of Lactobacillus sp. strain OTU4228 (Tjmoutinho/Lactobacillus), a genome-scale metabolic model of Lactobacillus sp.: 4 reactions and 3 genes.
The model file names no subsystems; reactions are grouped by the subsystem or pathway that their identifiers have in BiGG, VMH, KEGG or MetaCyc, so a group may be only a fragment of its pathway.

reaction | equation | compartment | EC | gene rule | PMID
rxn04779 | H2O + H+ + Cyromazine <-> NH3 + N-Cyclopropylammeline | cytosol | 3.5.4.- | 1591_._6_._peg_._154 | -
rxn04780 | H2O + H+ + N-Cyclopropylammeline <-> NH3 + N-Cyclopropylammelide | cytosol | 3.5.4.- | 1591_._6_._peg_._154 | -
rxn04781 | H2O + H+ + N-Cyclopropylammelide <-> Cyanuric acid + Cyclopropylamine | cytosol | 3.5.4.- | 1591_._6_._peg_._154 | -
biuret amidohydrolase | H2O + Biuret <-> NH3 + Allophanate | cytosol | 3.5.1.84 | 1591_._6_._peg_._1932 or 1591_._6_._peg_._747 | -

Subsystem: Atrazine degradation